Organism: Saprolegnia diclina VS20. Proteins placed by automatic annotation (unreviewed entries).

Sub-pathway: glutathione from L-cysteine and L-glutamate
Step 1 of 2: glutamate--cysteine ligase (EC 6.3.2.2). Genes: SDRG_05398 (T0S369)
  L-cysteine + L-glutamate + ATP = gamma-L-glutamyl-L-cysteine + ADP + phosphate + H(+) [RHEA:13285]
Step 2 of 2: glutathione synthase (EC 6.3.2.3). Genes: SDRG_16442 (T0PJZ3)
  gamma-L-glutamyl-L-cysteine + glycine + ATP = glutathione + ADP + phosphate + H(+) [RHEA:13557]

Pathway: glutathione biosynthesis (sulfur metabolism) in Saprolegnia diclina VS20.
